Organism: Bradyrhizobium stylosanthis. Proteins placed by automatic annotation (unreviewed entries).

Sub-pathway: L-cysteine from L-serine
Step 1 of 2: serine O-acetyltransferase (EC 2.3.1.30). Genes: FBZ96_109213 (A0A560D9N4), FBZ96_103362 (A0A560DWU9)
  L-serine + acetyl-CoA = O-acetyl-L-serine + CoA [RHEA:24560]
Step 2 of 2: cysteine synthase (EC 2.5.1.47). Genes: FBZ96_10637 (A0A560DIS7)
  O-acetyl-L-serine + hydrogen sulfide = L-cysteine + acetate [RHEA:14829]

Pathway: L-cysteine biosynthesis (amino-acid biosynthesis) in Bradyrhizobium stylosanthis.
